Protein homeostasis > ubiquitin-proteasome system > ubiquitin-fold protein conjugation > ubiquitin conjugation (ubiquitylation) > polyubiquitination
Oryza alta, MapMan bin assignment (PLAZA 5.0)

Identifier: 19.2.2.1.5
Parent bin: Protein homeostasis > ubiquitin-proteasome system > ubiquitin-fold protein conjugation > ubiquitin conjugation (ubiquitylation)
Child terms with annotated genes: Protein homeostasis > ubiquitin-proteasome system > ubiquitin-fold protein conjugation > ubiquitin conjugation (ubiquitylation) > polyubiquitination > Ubc13-Uev1 conjugating E2 complex (10); Protein homeostasis > ubiquitin-proteasome system > ubiquitin-fold protein conjugation > ubiquitin conjugation (ubiquitylation) > polyubiquitination > ligating E3 protein (RGLG) (14)

Protein homeostasis > ubiquitin-proteasome system > ubiquitin-fold protein conjugation > ubiquitin conjugation (ubiquitylation) > polyubiquitination > Ubc13-Uev1 conjugating E2 complex (10):
GWHGAZTO067636 GWHGAZTO026320 GWHGAZTO069414 GWHGAZTO058195 GWHGAZTO097132 GWHGAZTO050654 GWHGAZTO035217 GWHGAZTO046158 GWHGAZTO017782 GWHGAZTO015785

Protein homeostasis > ubiquitin-proteasome system > ubiquitin-fold protein conjugation > ubiquitin conjugation (ubiquitylation) > polyubiquitination > ligating E3 protein (RGLG) (14):
- GWHGAZTO006531
- GWHGAZTO007051
- GWHGAZTO013932
- GWHGAZTO039601
- GWHGAZTO046619
- GWHGAZTO049122
- GWHGAZTO052776
- GWHGAZTO058854
- GWHGAZTO059379
- GWHGAZTO066653
- GWHGAZTO088326
- GWHGAZTO093473
- GWHGAZTO095760
- GWHGAZTO099171
